Organism: Spinactinospora alkalitolerans. Proteins placed by automatic annotation (unreviewed entries).

Sub-pathway: (S)-malate from isocitrate
Step 2 of 2: malate synthase (EC 2.3.3.9). Genes: HDA32_004218 (A0A852TYU3)
  glyoxylate + acetyl-CoA + H2O = (S)-malate + CoA + H(+) [RHEA:18181]

Pathway: glyoxylate cycle (carbohydrate metabolism) in Spinactinospora alkalitolerans.
